Organism: Vicugna pacos. Proteins placed by automatic annotation (unreviewed entries).

Sub-pathway: AMP from IMP
Step 1 of 2: adenylosuccinate synthase (EC 6.3.4.4). Genes: ADSS2 (A0A6I9I025)
  IMP + L-aspartate + GTP = N(6)-(1,2-dicarboxyethyl)-AMP + GDP + phosphate + 2 H(+) [RHEA:15753]
Step 2 of 2: adenylosuccinate lyase (EC 4.3.2.2). Genes: ADSL (A0A6I9ICR9)
  N(6)-(1,2-dicarboxyethyl)-AMP = fumarate + AMP [RHEA:16853]
  (2S)-2-[5-amino-1-(5-phospho-beta-D-ribosyl)imidazole-4-carboxamido]succinate = 5-amino-1-(5-phospho-beta-D-ribosyl)imidazole-4-carboxamide + fumarate [RHEA:23920]

Pathway: AMP biosynthesis via de novo pathway (purine metabolism) in Vicugna pacos.
